# Chromatin organisation > DNA methylation > RNA-independent DNA methylation > regulatory cofactor (ORTH/VIM)

Organism: Chenopodium quinoa
Source: MapMan bin assignment (MapMan store resource 546)

Genes assigned to this bin (2):
- aur62032218-ra
- aur62041706-ra

Identifier: 12.5.2.3
Parent bin: Chromatin organisation > DNA methylation > RNA-independent DNA methylation
